O-Antigen nucleotide sugar biosynthesis - Asticcacaulis sp. ZE23SCel15
KEGG pathway asti00541
Organism: Asticcacaulis sp. ZE23SCel15 (Prokaryotes > Bacteria > Alphaproteobacteria > Asticcacaulis)
Genes are placed on KEGG's reference pathway by orthology. The organism may not use every step.
Class: Metabolism > Glycan biosynthesis and metabolism

## dTDP-L-Rha biosynthesis, Glc-1P => dTDP-L-Rha (module M00793, complete in this genome)
1) D-Glucose 1-phosphate => dTDP-glucose. dTTP + D-Glucose 1-phosphate <=> Diphosphate + dTDP-glucose (R02328, EC 2.7.7.24). Catalysed by glucose-1-phosphate thymidylyltransferase: rfbA (Q1W73_06110).
2) dTDP-glucose => dTDP-4-oxo-6-deoxy-D-glucose. dTDP-glucose <=> dTDP-4-oxo-6-deoxy-D-glucose + H2O (R06513, EC 4.2.1.46). Catalysed by dTDP-glucose 4,6-dehydratase: rfbB (Q1W73_06120).
3) dTDP-4-oxo-6-deoxy-D-glucose <=> dTDP-4-dehydro-beta-L-rhamnose (R06514, EC 5.1.3.13). Catalysed by dTDP-4-dehydrorhamnose 3,5-epimerase: rfbC (Q1W73_06125), rfbC (Q1W73_17065).
4) dTDP-4-dehydro-beta-L-rhamnose => dTDP-L-rhamnose. dTDP-L-rhamnose + NADP+ <=> dTDP-4-dehydro-beta-L-rhamnose + NADPH + H+ (R02777, EC 1.1.1.133). Catalysed by dTDP-4-dehydrorhamnose reductase: rfbD (Q1W73_06115).

## GDP-L-Fuc biosynthesis, GDP-Man => GDP-L-Fuc (module M01016, complete in this genome)
1) GDP-mannose => GDP-4-dehydro-6-deoxy-D-mannose. GDP-mannose <=> GDP-4-dehydro-6-deoxy-D-mannose + H2O (R00888, EC 4.2.1.47). Catalysed by GDPmannose 4,6-dehydratase: gmd (Q1W73_06095).
2) GDP-4-dehydro-6-deoxy-D-mannose => GDP-L-fucose. GDP-L-fucose + NADP+ <=> GDP-4-dehydro-6-deoxy-D-mannose + NADPH + H+ (R05692, EC 1.1.1.271). Catalysed by GDP-L-fucose synthase: Q1W73_06090.

## CMP-KDO biosynthesis, ribulose-5P => CMP-KDO (module M00063, partly present)
1) D-Ribulose 5-phosphate <=> D-Arabinose 5-phosphate. D-Arabinose 5-phosphate <=> D-Ribulose 5-phosphate (R01530, EC 5.3.1.13). Catalysed by arabinose-5-phosphate isomerase: Q1W73_05960.
2) D-Arabinose 5-phosphate => 3-Deoxy-D-manno-octulosonate 8-phosphate. Reaction R03254. No gene is listed for this step.
3) 3-Deoxy-D-manno-octulosonate 8-phosphate => 3-Deoxy-D-manno-octulosonate. Reaction R03350. No gene is listed for this step.
4) 3-Deoxy-D-manno-octulosonate => CMP-3-deoxy-D-manno-octulosonate. CTP + 3-Deoxy-D-manno-octulosonate <=> Diphosphate + CMP-3-deoxy-D-manno-octulosonate (R03351, EC 2.7.7.38). Catalysed by 3-deoxy-manno-octulosonate cytidylyltransferase (CMP-KDO synthetase): Q1W73_02625.

## Further reactions
UDP-N-acetyl-alpha-D-glucosamine => UDP-2-acetamido-2,6-dideoxy-beta-L-arabino-hexos-4-ulose. UDP-N-acetyl-alpha-D-glucosamine <=> UDP-2-acetamido-2,6-dideoxy-beta-L-arabino-hexos-4-ulose + H2O (R09697, EC 4.2.1.115). Catalysed by UDP-N-acetylglucosamine 4,6-dehydratase: pseB (Q1W73_03905).
UDP-glucose => UDP-glucuronate. UDP-glucose + H2O + 2 NAD+ <=> UDP-glucuronate + 2 NADH + 2 H+ (R00286, EC 1.1.1.22). Catalysed by UDPglucose 6-dehydrogenase: Q1W73_06235.
N-Acetyl-D-mannosamine 6-phosphate <=> N-Acetylneuraminate 9-phosphate. N-Acetylneuraminate 9-phosphate + Orthophosphate <=> N-Acetyl-D-mannosamine 6-phosphate + Phosphoenolpyruvate + H2O (R04435, EC 2.5.1.56). Catalysed by N-acetylneuraminate synthase: Q1W73_06370.
Pseudaminic acid => CMP-pseudaminic acid. Pseudaminic acid + CTP <=> CMP-pseudaminic acid + Diphosphate (R09843, EC 2.7.7.81). Catalysed by pseudaminic acid cytidylyltransferase: pseF (Q1W73_03890).
D-Glucose 1-phosphate <=> CDP-glucose. CTP + D-Glucose 1-phosphate <=> Diphosphate + CDP-glucose (R00956, EC 2.7.7.33). Catalysed by glucose-1-phosphate cytidylyltransferase: rfbF (Q1W73_17055).
UDP-2-acetamido-2-deoxy-alpha-D-ribo-hex-3-uluronate => UDP-2-acetamido-3-amino-2,3-dideoxy-alpha-D-glucuronate. UDP-2-acetamido-2-deoxy-alpha-D-ribo-hex-3-uluronate + L-Glutamate <=> UDP-2-acetamido-3-amino-2,3-dideoxy-alpha-D-glucuronate + 2-Oxoglutarate (R10141, EC 2.6.1.98). Catalysed by UDP-2-acetamido-2-deoxy-ribo-hexuluronate aminotransferase: Q1W73_03825.
N-Acetyl-D-mannosamine => N-Acetylneuraminate. N-Acetylneuraminate + Orthophosphate <=> N-Acetyl-D-mannosamine + Phosphoenolpyruvate + H2O (R01804, EC 2.5.1.56). Catalysed by N-acetylneuraminate synthase: Q1W73_06370.
D-Mannose 1-phosphate <=> GDP-mannose. GTP + D-Mannose 1-phosphate <=> Diphosphate + GDP-mannose (R00885, EC 2.7.7.13). Catalysed by mannose-1-phosphate guanylyltransferase / mannose-6-phosphate isomerase: Q1W73_06210.
D-Glucose 1-phosphate <=> UDP-glucose. UTP + D-Glucose 1-phosphate <=> Diphosphate + UDP-glucose (R00289, EC 2.7.7.9). Catalysed by UTP--glucose-1-phosphate uridylyltransferase: Q1W73_06220.
N-Acetyl-alpha-D-glucosamine 1-phosphate => UDP-N-acetyl-alpha-D-glucosamine. UTP + N-Acetyl-alpha-D-glucosamine 1-phosphate <=> Diphosphate + UDP-N-acetyl-alpha-D-glucosamine (R00416, EC 2.7.7.23). Catalysed by bifunctional UDP-N-acetylglucosamine pyrophosphorylase / glucosamine-1-phosphate N-acetyltransferase: glmU (Q1W73_14790).

## Modules complete in this genome
dTDP-L-Rha biosynthesis, Glc-1P => dTDP-L-Rha (M00793)
GDP-L-Fuc biosynthesis, GDP-Man => GDP-L-Fuc (M01016)
